CTP biosynthesis via de novo pathway in Aeromonas molluscorum 848

Class: Pyrimidine metabolism. Proteins placed by automatic annotation (unreviewed entries).

Sub-pathway: UDP from UMP (UMPK route)
Step 1 of 1: UMP kinase (EC 2.7.4.22). Genes: pyrH (G113_01649, R1H8J9)
  UMP + ATP = UDP + ADP [RHEA:24400]

Sub-pathway: CTP from UDP
Step 2 of 2: CTP synthase (glutamine hydrolyzing) (EC 6.3.4.2). Genes: pyrG (G113_08840, R1F6P8)
  UTP + L-glutamine + ATP + H2O = CTP + L-glutamate + ADP + phosphate + 2 H(+) [RHEA:26426]
  UTP + NH4(+) + ATP = CTP + ADP + phosphate + 2 H(+) [RHEA:16597]
  L-glutamine + H2O = L-glutamate + NH4(+) [RHEA:15889]
